L-serine biosynthesis in Deinococcus arcticus

Class: Amino-acid biosynthesis. Proteins placed by automatic annotation (unreviewed entries).

Sub-pathway: L-serine from 3-phospho-D-glycerate
Step 1 of 3: phosphoglycerate dehydrogenase (EC 1.1.1.95); 2-oxoglutarate reductase (EC 1.1.1.399). Genes: C8263_00345 (A0A2T3WCF1)
  (2R)-3-phosphoglycerate + NAD(+) = 3-phosphooxypyruvate + NADH + H(+) [RHEA:12641]
  (R)-2-hydroxyglutarate + NAD(+) = 2-oxoglutarate + NADH + H(+) [RHEA:49612]
